Regulon: Carubv10007725m.g targets
Species: Capsella rubella
Database: PlantRegMap
Method: promoter motif matches that lie in conserved elements or pass the FunTFBS conservation filter

Targets with a functional binding site (FunTFBS) (19):
Carubv10002467m.g, Carubv10003254m.g, Carubv10004057m.g, Carubv10004105m.g, Carubv10005257m.g, Carubv10006353m.g, Carubv10006420m.g, Carubv10008456m.g, Carubv10008734m.g, Carubv10009282m.g, Carubv10009454m.g, Carubv10012891m.g, Carubv10013210m.g, Carubv10013806m.g, Carubv10014066m.g, Carubv10022686m.g, Carubv10023020m.g, Carubv10023986m.g, Carubv10025771m.g

Targets with a motif in a conserved element (41):
Carubv10004639m.g, Carubv10005838m.g, Carubv10017178m.g, Carubv10016608m.g, Carubv10011417m.g, Carubv10023683m.g, Carubv10022214m.g, Carubv10026684m.g, Carubv10005904m.g, Carubv10022663m.g, Carubv10006056m.g, Carubv10017617m.g, Carubv10004921m.g, Carubv10027755m.g, Carubv10025785m.g, Carubv10009378m.g, Carubv10008487m.g, Carubv10023125m.g, Carubv10023206m.g, Carubv10019935m.g, Carubv10026747m.g, Carubv10025358m.g, Carubv10007825m.g, Carubv10018773m.g, Carubv10015734m.g,
Carubv10015513m.g, Carubv10001854m.g, Carubv10027953m.g, Carubv10027125m.g, Carubv10018028m.g, Carubv10025169m.g, Carubv10003651m.g, Carubv10026825m.g, Carubv10018329m.g, Carubv10020807m.g, Carubv10003150m.g, Carubv10009218m.g, Carubv10000847m.g, Carubv10020354m.g, Carubv10013024m.g, Carubv10010975m.g
